Organism: Affinibrenneria salicis. Proteins placed by automatic annotation (unreviewed entries).

Sub-pathway: dTMP from thymine
Step 1 of 2: thymidine phosphorylase (EC 2.4.2.4); pyrimidine-nucleoside phosphorylase (EC 2.4.2.2). Genes: deoA (FJU30_01665, A0A5J5G6A1)
  thymidine + phosphate = 2-deoxy-alpha-D-ribose 1-phosphate + thymine [RHEA:16037]

Pathway: dTMP biosynthesis via salvage pathway (pyrimidine metabolism) in Affinibrenneria salicis.
